One subsystem of EMBL GEMs Desulfacinum hydrothermale DSM 13146, a genome-scale metabolic model of Desulfacinum hydrothermale DSM 13146: 10 reactions and 9 genes.
The model file names no subsystems; reactions are grouped by the subsystem or pathway that their identifiers have in BiGG, VMH, KEGG or MetaCyc, so a group may be only a fragment of its pathway.

1. L-alanine dehydrogenase, EC 1.4.1.1
   L-Alanine + H2O + Nicotinamide adenine dinucleotide -> H+ + Nicotinamide adenine dinucleotide - reduced + Ammonium + Pyruvate  (cytosol)
   Genes: WP_084059004.1

2. Citramalate synthase
   Acetyl-CoA + H2O + Pyruvate -> Coenzyme A + H+ + Citramalate  (cytosol)
   Genes: WP_084055852.1

3. Citramalate dehydratase
   Citramalate <-> H2O + Citraconate  (cytosol)

4. 3-methylmalate hydratase, EC 4.2.1.35
   H2O + Citraconate <-> D-erythro-3-Methylmalate  (cytosol)

5. 3-methylmalate dehydrogenase, EC 1.1.1
   Nicotinamide adenine dinucleotide + D-erythro-3-Methylmalate -> H+ + Nicotinamide adenine dinucleotide - reduced + 2-methyl-3-oxosuccinate  (cytosol)
   Genes: WP_084058965.1

6. 2-methyl-3-oxosuccinate decarboxylation, EC 4.1.1.3
   H+ + 2-methyl-3-oxosuccinate -> 2-Oxobutanoate + CO2  (cytosol)
   Genes: none (spontaneous)

7. Phenylacetate-CoA ligase (hydroxyphenylacetate), EC 6.2.1.-
   ATP + Coenzyme A + 4-Hydroxyphenylacetate -> AMP + Diphosphate + 4 Hydroxyphenylacetyl CoA C29H42N7O18P3S  (cytosol)
   Genes: WP_084055777.1 or WP_084055828.1 or WP_084056816.1 or WP_084058527.1

8. Phenylacetate-CoA ligase (indoleacetate)
   ATP + Coenzyme A + Indole 3 acetate -> AMP + Diphosphate + S-2-(indol-3-yl)acetyl-CoA  (cytosol)
   Genes: WP_084055777.1 or WP_084055828.1 or WP_084056816.1 or WP_084058527.1

9. PUTA3, EC 1.2.1.88
   L-Glutamate 5-semialdehyde + H2O + Nicotinamide adenine dinucleotide -> L-Glutamate + 2 H+ + Nicotinamide adenine dinucleotide - reduced  (cytosol)
   Genes: WP_084058850.1

10. Ornithine transacetylase, EC 2.3.1.35
   N2-Acetyl-L-ornithine + L-Glutamate <-> N-Acetyl-L-glutamate + Ornithine  (cytosol)
   Genes: WP_084056412.1

Subsystem: Amino Acid Metabolism